A KEGG organism pathway
Organism: Pomacea canaliculata (golden apple snail) (Eukaryotes > Animals > other Protostomes > Mollusks)
Derived from the reference map by orthology, which does not show that the pathway is active here.

Reaction sequence 1
(1) Glycine => 5-Aminolevulinate. Succinyl-CoA + Glycine <=> 5-Aminolevulinate + CoA + CO2 (R00830, EC 2.3.1.37). Catalysed by 5-aminolevulinate synthase: 112572591.
(2) 5-Aminolevulinate => Porphobilinogen. 2 5-Aminolevulinate <=> Porphobilinogen + 2 H2O (R00036, EC 4.2.1.24). Catalysed by porphobilinogen synthase: 112574894.
(3) Porphobilinogen => Hydroxymethylbilane. 4 Porphobilinogen + H2O <=> Hydroxymethylbilane + 4 Ammonia (R00084, EC 2.5.1.61). Catalysed by hydroxymethylbilane synthase: 112568083.
(4) Hydroxymethylbilane => Uroporphyrinogen III. Hydroxymethylbilane <=> Uroporphyrinogen III + H2O (R03165, EC 4.2.1.75). Catalysed by uroporphyrinogen-III synthase: 112564574.
(5) Uroporphyrinogen III => Coproporphyrinogen III. Uroporphyrinogen III <=> Coproporphyrinogen III + 4 CO2 (R03197, EC 4.1.1.37). Catalysed by uroporphyrinogen decarboxylase: 112554192.
(6) Coproporphyrinogen III => Protoporphyrinogen IX. Coproporphyrinogen III + Oxygen <=> Protoporphyrinogen IX + 2 CO2 + 2 H2O (R03220, EC 1.3.3.3). Catalysed by coproporphyrinogen III oxidase: 112566148.
(7) Protoporphyrinogen IX => Protoporphyrin. Protoporphyrinogen IX + 3 Oxygen <=> Protoporphyrin + 3 Hydrogen peroxide (R03222, EC 1.3.3.4). Catalysed by protoporphyrinogen/coproporphyrinogen III oxidase: 112555817.
(8) Protoporphyrin => Heme. Protoporphyrin + Fe2+ <=> Heme + 2 H+ (R00310, EC 4.98.1.1). Catalysed by protoporphyrin/coproporphyrin ferrochelatase: 112556939.

Reaction sequence 2 (genes listed for only part of it)
(1) L-Glutamyl-tRNA(Glu) => (S)-4-Amino-5-oxopentanoate. Reaction R04109. No gene is listed for this step.
(2) (S)-4-Amino-5-oxopentanoate => 5-Aminolevulinate. Reaction R02272. No gene is listed for this step.
(3) 5-Aminolevulinate => Porphobilinogen. Reaction R00036 (112574894), as in step 2 of reaction sequence 1.
(4) Porphobilinogen => Hydroxymethylbilane. Reaction R00084 (112568083), as in step 3 of reaction sequence 1.
(5) Hydroxymethylbilane => Uroporphyrinogen III. Reaction R03165 (112564574), as in step 4 of reaction sequence 1.
(6) Uroporphyrinogen III => Coproporphyrinogen III. Reaction R03197 (112554192), as in step 5 of reaction sequence 1.
(7) Coproporphyrinogen III => Coproporphyrin III. Coproporphyrinogen III + 3 Oxygen <=> Coproporphyrin III + 3 Hydrogen peroxide (R04178, EC 1.3.3.15). Catalysed by protoporphyrinogen/coproporphyrinogen III oxidase: 112555817.
(8) Coproporphyrin III => Fe-coproporphyrin III. Fe-coproporphyrin III + 2 H+ <=> Coproporphyrin III + Fe2+ (R11329, EC 4.99.1.9). Catalysed by protoporphyrin/coproporphyrin ferrochelatase: 112556939.
(9) Fe-coproporphyrin III => Heme. Reaction R11522. No gene is listed for this step.

Further reactions
* L-Glutamate => L-Glutamyl-tRNA(Glu). tRNA(Glu) + L-Glutamate + ATP <=> L-Glutamyl-tRNA(Glu) + Diphosphate + AMP (R05578, EC 6.1.1.17). Catalysed by glutamyl-tRNA synthetase: 112555138; bifunctional glutamyl/prolyl-tRNA synthetase: 112570296.
* Cob(II)yrinate a,c diamide => Adenosyl cobyrinate a,c diamide. 2 ATP + 2 Cob(II)yrinate a,c diamide + [Reduced NADPH---hemoprotein reductase] <=> 2 Triphosphate + 2 Adenosyl cobyrinate a,c diamide + [Oxidized NADPH---hemoprotein reductase] (R12184, EC 2.5.1.17). Catalysed by cob(I)alamin adenosyltransferase: 112563153.
* Cob(I)yrinate a,c diamide => Adenosyl cobyrinate a,c diamide. Cob(I)yrinate a,c diamide + ATP <=> Adenosyl cobyrinate a,c diamide + Triphosphate (R05220, EC 2.5.1.17). Catalysed by cob(I)alamin adenosyltransferase: 112563153.
* Uroporphyrinogen I => Coproporphyrinogen I. Uroporphyrinogen I <=> Coproporphyrinogen I + 4 CO2 (R04972, EC 4.1.1.37). Catalysed by uroporphyrinogen decarboxylase: 112554192.
* Heme <=> Biliverdin + Fe2+. Heme + 3 [Reduced NADPH---hemoprotein reductase] + 3 Oxygen <=> Biliverdin + CO + Fe2+ + 3 [Oxidized NADPH---hemoprotein reductase] + 3 H2O (R00311, EC 1.14.14.18). Catalysed by heme oxygenase 2: 112571138, 112563525, 112563526.
* Fe2+ => Fe3+. Oxygen + 4 Fe2+ + 4 H+ <=> 4 Fe3+ + 2 H2O (R00078, EC 1.16.3.1). Catalysed by ferritin heavy chain: 112564429, 112560312, 112566260, 112566031; hephaestin: 112564110, 112564603; frataxin: 112553543.
* Biliverdin => Bilirubin. Bilirubin + NAD+ <=> Biliverdin + NADH + H+ (R02391, EC 1.3.1.24). Catalysed by biliverdin reductase / flavin reductase: 112555334.
* Bilirubin => Bilirubin beta-diglucuronide. 2 UDP-glucuronate + Bilirubin <=> 2 UDP + Bilirubin beta-diglucuronide (R02389, EC 2.4.1.17). Catalysed by glucuronosyltransferase: 112562471, 112576958, 112571694, 112569585, 112577342, 112575339, 112567634, 112567635, 112567637, 112567638, 112567639, 112567640, 112567642, 112567644, 112567645, 112567646, 112567647, 112567651, 112567652, 112567655, 112567658, 112573335, 112564439, 112564447, 112567643.
* Bilirubin beta-diglucuronide => D-Urobilinogen. Bilirubin beta-diglucuronide + 2 H2O + 3 Reduced acceptor <=> D-Urobilinogen + 2 D-Glucuronate + 3 Acceptor (R04979, EC 3.2.1.31). Catalysed by beta-glucuronidase: 112561259, 112561260, 112561261.
* Biliverdin => Bilirubin. Bilirubin + NADP+ <=> Biliverdin + NADPH + H+ (R02393, EC 1.3.1.24). Catalysed by biliverdin reductase / flavin reductase: 112555334.
* Heme => Cytochrome c. Cytochrome c <=> Apocytochrome c + Heme (R02480, EC 4.4.1.17). Catalysed by cytochrome c heme-lyase: 112573516.
* Heme => Heme O. Heme + H2O + trans,trans-Farnesyl diphosphate <=> Heme O + Diphosphate (R07411, EC 2.5.1.141). Catalysed by heme o synthase: 112569465.
* Heme O => Heme A. Heme O + H2O + 2 Acceptor <=> Heme A + 2 Reduced acceptor (R07412, EC 1.17.99.9). Catalysed by heme a synthase: 112565655.
* Cob(I)alamin => Cobamide coenzyme. ATP + Cob(I)alamin <=> Triphosphate + Cobamide coenzyme (R01492, EC 2.5.1.17). Catalysed by cob(I)alamin adenosyltransferase: 112563153.
* Cobinamide => Adenosyl cobinamide. ATP + Cobinamide <=> Triphosphate + Adenosyl cobinamide (R07268, EC 2.5.1.17). Catalysed by cob(I)alamin adenosyltransferase: 112563153.

Name of this pathway: Porphyrin metabolism - Pomacea canaliculata (golden apple snail)
KEGG pathway pcan00860
Class: Metabolism > Metabolism of cofactors and vitamins

Porphyrins are a group of chemical compounds with the backbone ring structure consisting of four linked pyrrole units. Metal complexes of porphyrins, as well as those of corrinoids with the one-carbon shorter ring structure, play important biological roles. They include iron-containing heme, magnesium-containing chlorophyll, nickel-containing coenzyme F430 and cobalt-containing cobamide (such as vitamin B12 coenzyme) as shown in this map.

Modules complete in this genome
* Heme biosynthesis, animals and fungi, glycine => heme (M00868)
